Lumateperone SSRI Action Action Pathway (SMP0126693)

Organism: Homo sapiens
Category: Metabolite Pathway / Drug Action

Summary:
Lumateperone, also known as ITI-007, is approved for the treatment of schizophrenia in adults. It is also approved for the treatment of depressive episodes associated with bipolar disorder (i.e. bipolar depression) in adults, as monotherapy and/or adjunctive therapy with lithium or valproate. Unlike other antipsychotics, lumateperone has partial agonist activity at presynaptic dopamine (D2) receptors, resulting in reduced presynaptic release of dopamine, and antagonistic activity at postsynaptic dopamine (D2) receptors. Lumateperone's pre-synaptic partial agonist activity prevents positive feedback at D2 receptors while simultaneously blocking dopaminergic neurotransmission at the post-synaptic D2 receptor. This dual action at D2 receptors prevents an increase in dopamine in the synaptic cleft while simultaneously blocking post-synaptic D2 receptors. It is thought that this is responsible for the fact that lumateperone requires D2 receptor occupancy as low as 40%, an uncommon characteristic in antipsychotics. Both reduced receptor occupancy and its dual action at D2 receptors are thought to contribute to lumateperone's low incidence of extrapyramidal side effects, such as tardive dyskinesia and parkinsonian-like effects. These characteristics allow lumateperone to efficiently reduce dopamine signaling. Lumateperone also targets dopamine (D1) receptors, and a useful secondary result of D1 activation is increased glutamatergic N-methyl-D-aspartate (NMDA) GluN2B receptor phosphorylation. This is significant since NMDA mediated glutamate signaling appears to be impaired in patients who have schizophrenia. Lumateperone is capable of modulating serotonin by inhibiting serotonin transporters (SERT), and by behaving as a 5-HT2A receptor antagonist. Lumateperone has been found to augment the activities of NMDA and AMPA receptors in the prefrontal cortex. Although the exact mechanism is unknown, it has been found that this is partly through a D1-receptor-mediated mechanism that results in the phosphorylation of GluN2B subunits of NMDA receptors in the mesolimbic pathways of the brain. This correlates with lumateperone's regioselectivity for mesolimbic circuits and lower affinity for nigrostriatal dopamine pathways. It is thought that this activity may be an important contributor to its effects as an antipsychotic and antidepressant, as NMDA-receptor activity is known to be deficient in schizophrenic patients. It is an inhibitor of the serotonin reuptake transporter, which is the mechanism of action of SSRI antidepressants, resulting in potential antidepressant activity and efficacy against the negative symptoms of schizophrenia (i.e., depression).This may be an essential factor in lumateperone's efficacy in both bipolar depression as well as the negative symptoms associated with schizophrenia. lumateperone exhibits 60x greater affinity for 5-HT2A receptors than D2 receptors. This is thought to be significant in lumateperone's gradient of clinical effects, which provides lumateperone with a potentially more extensive range of clinical use. At low dosages, lumateperone's effects are mainly sedative and anti-aggressive. The ability of lumateperone to exhibit these effects at low dosages may result from a lack of D2 receptor binding and preferential, potent 5HT2A antagonism at low dosages. In contrast, increasing dosages show increasing D2 receptor binding and occupancy in addition to 5HT2A receptor binding, resulting in antipsychotic efficacy.

Reactions among these elements:
1. L-Tryptophan + Tetrahydrobiopterin + Oxygen => 5-Hydroxy-L-tryptophan + 4a-Hydroxytetrahydrobiopterin; catalyst: Tryptophan 5-hydroxylase 1 (TPH1)
2. 5-Hydroxy-L-tryptophan => Serotonin + Carbon dioxide; catalyst: Aromatic-L-amino-acid decarboxylase (DDC)

Proteins:
5-hydroxytryptamine receptor 2A (HTR2A, P28223); Sodium-dependent serotonin transporter (SLC6A4, P31645); Voltage-dependent P/Q-type calcium channel subunit alpha-1A (CACNA1A, O00555); Voltage-dependent L-type calcium channel subunit beta-1 (CACNB1, Q02641); Voltage-dependent calcium channel subunit alpha-2/delta-2 (CACNA2D2, Q9NY47); Synaptic vesicular amine transporter (SLC18A2, Q05940); Tryptophan 5-hydroxylase 1 (TPH1, P17752); Aromatic-L-amino-acid decarboxylase (DDC, P20711)

Compounds and other labels in the diagram:
4a-Hydroxytetrahydrobiopterin; 5-Hydroxy-L-tryptophan; Adenosine triphosphate; Calcium; Carbon dioxide; L-Tryptophan; Oxygen; Pyridoxal 5'-phosphate; Serotonin; Sodium; Tetrahydrobiopterin

References:
PMID 29126136, PMID 32809679, PMID 2377472, PMID 7986090, PMID 15489334, PMID 2590185, PMID 1612608, PMID 1540578